Pathway: Starch and sucrose metabolism - Halomonas aestuarii
KEGG pathway hsi00500
Organism: Halomonas aestuarii (Prokaryotes > Bacteria > other Gammaproteobacteria > Halomonas)
The steps and any description are KEGG's general ones. This genome's genes are matched to them by orthology.
Class: Metabolism > Carbohydrate metabolism

Reactions:
  D-Glucose 1-phosphate => UDP-glucose. UTP + D-Glucose 1-phosphate <=> Diphosphate + UDP-glucose (R00289, EC 2.7.7.9). Catalysed by UTP--glucose-1-phosphate uridylyltransferase: BOX17_15610.
  D-Glucose 1-phosphate <=> D-Glucose 6-phosphate (R08639, EC 5.4.2.2). Catalysed by phosphomannomutase / phosphoglucomutase: BOX17_09815.
  D-Glucose => D-Glucose 6-phosphate. ATP + D-Glucose <=> ADP + D-Glucose 6-phosphate (R00299, EC 2.7.1.2). Catalysed by glucokinase: BOX17_03880.
  D-Glucose 6-phosphate <=> D-Fructose 6-phosphate (R00771, EC 5.3.1.9). Catalysed by glucose-6-phosphate isomerase: BOX17_03270, BOX17_08465.
  Cellobiose => D-Glucose. Cellobiose + H2O <=> 2 D-Glucose (R00306, EC 3.2.1.21). Catalysed by beta-glucosidase: BOX17_08885.
  Cellodextrin => Cellobiose + D-Glucose. Cellodextrin + (n-2) H2O <=> (n-2) D-Glucose + Cellobiose (R02887, EC 3.2.1.21). Catalysed by beta-glucosidase: BOX17_08885.
  Maltose => D-Glucose. Maltose + H2O <=> 2 D-Glucose (R00028, EC 3.2.1.20). Catalysed by alpha-glucosidase: BOX17_04215.
  Sucrose => D-Glucose + D-Fructose. Sucrose + H2O <=> D-Fructose + D-Glucose (R00801, EC 3.2.1.20). Catalysed by alpha-glucosidase: BOX17_04215.
  D-Fructose => D-Fructose 6-phosphate. ATP + D-Fructose <=> ADP + D-Fructose 6-phosphate (R00760, EC 2.7.1.4). Catalysed by fructokinase: BOX17_03890.
  Sucrose <=> D-Fructose + D-Glucose 1-phosphate. Sucrose + Orthophosphate <=> D-Fructose + D-Glucose 1-phosphate (R00803, EC 2.4.1.7). Catalysed by sucrose phosphorylase: BOX17_03585.
  beta-D-Glucoside => D-Glucose. beta-D-Glucoside + H2O <=> D-Glucose + ROH (R03527, EC 3.2.1.21). Catalysed by beta-glucosidase: BOX17_08885.
